S-adenosyl-L-methionine biosynthesis in Culex quinquefasciatus

Class: Amino-acid biosynthesis. Proteins placed by automatic annotation (unreviewed entries).

Sub-pathway: S-adenosyl-L-methionine from L-methionine
Step 1 of 1: methionine adenosyltransferase (EC 2.5.1.6). Genes: 6048261 (B0W244)
  L-methionine + ATP + H2O = S-adenosyl-L-methionine + phosphate + diphosphate [RHEA:21080]
